Organism: Pygoscelis adeliae. Proteins placed by automatic annotation (unreviewed entries).

Sub-pathway: protein N(6)-(lipoyl)lysine from lipoate
Step 2 of 2: lipoyl amidotransferase (EC 2.3.1.200). Genes: AS28_11553 (A0A093NM28)
  N(6)-[(R)-lipoyl]-L-lysyl-[glycine-cleavage complex H protein] + L-lysyl-[lipoyl-carrier protein] = L-lysyl-[glycine-cleavage complex H protein] + N(6)-[(R)-lipoyl]-L-lysyl-[lipoyl-carrier protein] [RHEA:16413]
  (R)-lipoyl-5'-AMP + L-lysyl-[lipoyl-carrier protein] = N(6)-[(R)-lipoyl]-L-lysyl-[lipoyl-carrier protein] + AMP + 2 H(+) [RHEA:20473]

Pathway: protein lipoylation via exogenous pathway (protein modification) in Pygoscelis adeliae.
